RNA degradation - Oceanisphaera profunda
KEGG pathway opf03018
Organism: Oceanisphaera profunda (Prokaryotes > Bacteria > other Gammaproteobacteria > Oceanisphaera)
Projected from a reference pathway through KEGG orthologs, so not all of it need apply to this organism.
Class: Genetic Information Processing > Folding, sorting and degradation

## Genes
* CBP31_10275: RNA pyrophosphohydrolase [K08311; EC 3.6.1.-]
* CBP31_15135: ribonuclease E [K08300; EC 3.1.26.12]
* CBP31_09020: ATP-dependent RNA helicase RhlB [K03732; EC 5.6.2.7]
* CBP31_04605: phosphopyruvate hydratase [K01689; EC 4.2.1.11]
* CBP31_13615: polyribonucleotide nucleotidyltransferase [K00962; EC 2.7.7.8]
* CBP31_04080: RNA helicase [K11927; EC 5.6.2.7]
* CBP31_05335: RNA helicase [K11927; EC 5.6.2.7]
* CBP31_15365: DEAD/DEAH box helicase [K11927; EC 5.6.2.7]
* CBP31_10385: ribonuclease R [K12573; EC 3.1.13.1]
* CBP31_03655: ATP-dependent RNA helicase [K05592; EC 5.6.2.7]
* CBP31_07760: DNA helicase RecQ [K03654; EC 5.6.2.4]
* CBP31_10515: recombinase RecQ [K03654; EC 5.6.2.4]
* CBP31_09030: transcription termination factor Rho [K03628]
* CBP31_01065: 6-phosphofructokinase [K00850; EC 2.7.1.11]
* CBP31_13525: molecular chaperone DnaK [K04043]
* CBP31_10895: chaperonin GroL [K04077; EC 5.6.1.7]
* CBP31_09975: RNA chaperone Hfq [K03666]
* CBP31_11020: RNA chaperone Hfq [K03666]
* pcnB (CBP31_05830): polynucleotide adenylyltransferase [K00970; EC 2.7.7.19]
